MapMan bin: RNA biosynthesis > RNA polymerase II-dependent transcription > transcription co-activation > MEDIATOR complex > tail module > component MED16
Species: Marchantia polymorpha
Database: MapMan bin assignment (PLAZA 5.0)
Identifier: 15.3.4.4.3.6
Parent bin: RNA biosynthesis > RNA polymerase II-dependent transcription > transcription co-activation > MEDIATOR complex > tail module

Genes assigned to this bin (1):
- Mapoly0126s0036
